Organism: Bifidobacterium breve 689b
Source: Bifidobacterium_breve_689b_PGDB PathoLogic 1.0 (computationally predicted pathway/genome database)

Reaction steps:
1. succinate [in] + L-aspartate [out] <=> L-aspartate [in] + succinate [out]
   no enzyme is linked to this step in the database
2. L-aspartate <=> ammonium + fumarate (EC 4.3.1.1)
   enzyme: Aspartate ammonia-lyase, encoded by aspA (KFKCNJGC_00346)
3. ammonium + L-glutamate + ATP => H+ + L-glutamine + ADP + phosphate (EC 6.3.1.2)
   enzyme: Glutamine synthetase 2, encoded by glnA2 (KFKCNJGC_01330)
   enzyme: Glutamine synthetase 1, encoded by glnA1 (KFKCNJGC_00691)

Genes (3): aspA, glnA2, glnA1

Pathway name: L-aspartate degradation III (anaerobic)

Identifier: PWY-8294
Pathway class: L-aspartate Degradation
Linked pathways: L-glutamine -> ammonia assimilation cycle III
Evidence: computational
